Translation factors in Parascardovia denticolens DSM 10105 JCM 12538

Genome GCF_001042675.1 (Actinomycetota); 10 of 21 orthologous groups present.

- TufA, Translation elongation factor EF-Tu, a GTPase (COG0050): PSDT_RS06870 (WP_006288641.1, 399 aa)
- Pth, Peptidyl-tRNA hydrolase (COG0193; EC 3.1.1.29): PSDT_RS04925 (WP_006289045.1, 199 aa)
  an N-acyl-L-alpha-aminoacyl-tRNA + H2O = an N-acyl-L-amino acid + a tRNA + H(+)
- PrfA, Protein chain release factor RF1 (COG0216): PSDT_RS05535 (WP_006288920.1, 366 aa)
- Efp, Translation elongation factor P (EF-P)/translation initiation factor 5A (eIF-5A) (COG0231): PSDT_RS06165 (WP_006288801.1, 187 aa)
- Tsf, Translation elongation factor EF-Ts (COG0264): PSDT_RS03960 (WP_006289245.1, 291 aa)
- InfC, Translation initiation factor IF-3 (COG0290): PSDT_RS03405 (WP_269450651.1, 254 aa)
- InfA, Translation initiation factor IF-1 (COG0361): PSDT_RS06675 (WP_006288694.1, 72 aa)
- FusA, Translation elongation factor EF-G, a GTPase (COG0480): PSDT_RS06875 (WP_006288640.1, 710 aa)
- InfB, Translation initiation factor IF-2, a GTPase (COG0532): PSDT_RS06860 (WP_036737367.1, 954 aa)
- PrfB, Protein chain release factor PrfB (COG1186): PSDT_RS05410 (WP_006288947.1, 377 aa)
Not found in this genome: SUI1 (COG0023), SUI2 (COG1093), GCD2 (COG1184), eRF1 (COG1503), GCD7 (COG1601), TIF6 (COG1976), EFB1 (COG2092), SelB (COG3276), PrfC (COG4108), TEF1 (COG5256), GCD11 (COG5257)
